A KEGG organism pathway
Organism: Sphingomonas sanguinis (Prokaryotes > Bacteria > Alphaproteobacteria > Sphingomonas)
Genes are placed on KEGG's reference pathway by orthology. The organism may not use every step.

Genes:
* KV697_11495: flagellar hook-basal body complex protein FliE [K02408]
* fliE (KV697_14650): flagellar hook-basal body complex protein FliE [K02408]
* fliF (KV697_11500): flagellar M-ring protein FliF [K02409]
* fliF (KV697_14645): flagellar M-ring protein FliF [K02409]
* fliG (KV697_14640): flagellar motor switch protein FliG [K02410]
* KV697_11510: hypothetical protein [K02411]
* KV697_14635: flagellar biosynthesis protein FliH [K02411]
* KV697_11515: FliI/YscN family ATPase [K02412; EC 7.4.2.8]
* KV697_14630: FliI/YscN family ATPase [K02412; EC 7.4.2.8]
* KV697_14625: hypothetical protein [K02413]
* KV697_14615: flagellar basal body-associated FliL family protein [K02415]
* KV697_14610: flagellar motor switch protein FliM [K02416]
* KV697_11545: FliM/FliN family flagellar motor switch protein [K02417]
* fliN (KV697_14605): flagellar motor switch protein FliN [K02417]
* KV697_11550: hypothetical protein [K02418]
* KV697_14600: flagellar biosynthetic protein FliO [K02418]
* fliP (KV697_11555): flagellar type III secretion system pore protein FliP [K02419]
* fliP (KV697_14595): flagellar type III secretion system pore protein FliP [K02419]
* fliQ (KV697_11425): flagellar biosynthesis protein FliQ [K02420]
* fliQ (KV697_14590): flagellar biosynthesis protein FliQ [K02420]
* KV697_11430: flagellar biosynthetic protein FliR [K02421]
* fliR (KV697_14585): flagellar biosynthetic protein FliR [K02421]
* KV697_11440: flagellar biosynthesis protein FlhA [K02400]
* flhA (KV697_14680): flagellar biosynthesis protein FlhA [K02400]
* KV697_11435: EscU/YscU/HrcU family type III secretion system export apparatus switch protein [K02401]
* KV697_14580: flagellar type III secretion system protein FlhB [K02401]
* KV697_14700: flagella basal body P-ring formation protein FlgA [K02386]
* KV697_11485: hypothetical protein [K02387]
* flgB (KV697_14715): flagellar basal body rod protein FlgB [K02387]
* flgC (KV697_11490): flagellar basal body rod protein FlgC [K02388]
* flgC (KV697_14720): flagellar basal body rod protein FlgC [K02388]
* KV697_11530: flagellar hook capping protein [K02389]
* KV697_14725: flagellar hook assembly protein FlgD [K02389]
* KV697_11535: flagellar hook-basal body complex protein [K02390]
* KV697_14730: flagellar hook protein FlgE [K02390]
* KV697_11460: flagellar hook basal-body protein [K02391]
* flgF (KV697_14735): flagellar basal body rod protein FlgF [K02391]
* KV697_11465: flagellar hook-basal body protein [K02392]
* flgG (KV697_14740): flagellar basal-body rod protein FlgG [K02392]
* KV697_11475: flagellar basal body L-ring protein FlgH [K02393]
* KV697_14745: flagellar basal body L-ring protein FlgH [K02393]
* KV697_11480: flagellar basal body P-ring protein FlgI [K02394]
* KV697_14750: flagellar basal body P-ring protein FlgI [K02394]
* KV697_14755: rod-binding protein [K02395]
* flgK (KV697_14760): flagellar hook-associated protein FlgK [K02396]
* KV697_14765: flagellar hook-associated protein 3 [K02397]
* KV697_14660: flagellin FliC [K02406]
* KV697_14665: flagellin FliC [K02406]
* fliD (KV697_14575): flagellar filament capping protein FliD [K02407]
* fliS (KV697_14570): flagellar export chaperone FliS [K02422]
* KV697_14710: MotA/TolQ/ExbB proton channel family protein [K02556]
* motA (KV697_14770): flagellar motor stator protein MotA [K02556]
* KV697_14775: OmpA family protein [K02557]
* flgM (KV697_14695): flagellar biosynthesis anti-sigma factor FlgM [K02398]
* rpoD (KV697_04710): RNA polymerase sigma factor RpoD [K03086]
* rpoN (KV697_14795): RNA polymerase factor sigma-54 [K03092]
* KV697_14655: sigma-54 dependent transcriptional regulator [K10943]
* KV697_11560: sigma-70 family RNA polymerase sigma factor [K02405]
* fliA (KV697_14675): RNA polymerase sigma factor FliA [K02405]

This pathway is Flagellar assembly - Sphingomonas sanguinis.
KEGG pathway ssag02040
Class: Cellular Processes > Cell motility
